Translesion synthesis by Y family DNA polymerases bypasses lesions on DNA template

Organism: Dictyostelium discoideum
Source: Reactome R-DDI-110313; GO: translesion synthesis (GO:0019985)

Inferred computationally, by protein orthology, from the curated human pathway; names of forms and residue numbers follow that pathway's proteins.

Evidence (PubMed): 24716551, 10856253, 10583946

Part of: DNA Damage Bypass
Sub-pathways:
- Translesion synthesis by REV1

Members (sub-pathways included) (2): mad2l2, polZ